Fatty acid elongation in Saccharomyces eubayanus
Subsystem of ecModel_batch_improved (Yeast-Species-GEMs, ec_Saccharomyces_eubayanus_GEM), a genome-scale metabolic model of Saccharomyces eubayanus. It holds 33 reactions and 6 genes.

- decanoyl-CoA + H2O => CoA + decanoate + H+ in the peroxisome. peroxisomal acyl-CoA thioesterase (EC 3.1.2.2), encoded by A0A0L8RGU2_SACEU.
- H2O + lauroyl-CoA => CoA + H+ + laurate in the peroxisome. peroxisomal acyl-CoA thioesterase (EC 3.1.2.2), encoded by A0A0L8RGU2_SACEU.
- H2O + palmitoyl-CoA => CoA + H+ + palmitate in the peroxisome. peroxisomal acyl-CoA thioesterase (EC 3.1.2.2), encoded by A0A0L8RGU2_SACEU.
- H2O + myristoyl-CoA => CoA + H+ + myristate in the peroxisome. peroxisomal acyl-CoA thioesterase (EC 3.1.2.2), encoded by A0A0L8RGU2_SACEU.
- H2O + stearoyl-CoA => CoA + H+ + stearate in the peroxisome. peroxisomal acyl-CoA thioesterase (EC 3.1.2.2), encoded by A0A0L8RGU2_SACEU.
- H2O + octanoyl-CoA => CoA + H+ + octanoate in the peroxisome. peroxisomal acyl-CoA thioesterase (EC 3.1.2.2), encoded by A0A0L8RGU2_SACEU.
- H+ + NADPH + trans-but-2-enoyl-ACP => NADP(+) + butanoyl-ACP in the mitochondrion. enoyl-ACP reductase (butanoyl-ACP) (EC 1.3.1.104), encoded by A0A0L8RN46_SACEU.
- H+ + NADPH + trans-hex-2-enoyl-ACP => NADP(+) + hexanoyl-ACP in the mitochondrion. enoyl-ACP reductase (hexanoyl-ACP) (EC 1.3.1.104), encoded by A0A0L8RN46_SACEU.
- H+ + NADPH + trans-oct-2-enoyl-ACP => NADP(+) + octanoyl-ACP in the mitochondrion. enoyl-ACP reductase (octanoyl-ACP) (EC 1.3.1.104), encoded by A0A0L8RN46_SACEU.
- H+ + NADPH + trans-tetradec-2-enoyl-CoA => myristoyl-CoA + NADP(+) in the endoplasmic reticulum membrane. trans-2-enoyl-CoA reductase (n-C14:0CoA) (EC 1.3.1.93), encoded by A0A0L8RLK9_SACEU.
- malonyl-CoA [endoplasmic reticulum membrane] + H+ [endoplasmic reticulum membrane] + myristoyl-CoA [endoplasmic reticulum membrane] + 2.0129e-05 prot_A0A0L8RG70 [cytoplasm] => CO2 [endoplasmic reticulum membrane] + CoA [endoplasmic reticulum membrane] + 3-oxopalmitoyl-CoA [endoplasmic reticulum membrane]. elongase I (3-oxopalmitoyl-CoA) (No1), encoded by A0A0L8RG70_SACEU.
- H+ + NADPH + trans-hexadec-2-enoyl-CoA => palmitoyl-CoA + NADP(+) in the endoplasmic reticulum membrane. trans-2-enoyl-CoA reductase (n-C16:0CoA) (EC 1.3.1.93), encoded by A0A0L8RLK9_SACEU.
- malonyl-CoA [endoplasmic reticulum membrane] + H+ [endoplasmic reticulum membrane] + palmitoyl-CoA [endoplasmic reticulum membrane] + 3.8052e-05 prot_A0A0L8RNH6 [cytoplasm] => CO2 [endoplasmic reticulum membrane] + CoA [endoplasmic reticulum membrane] + 3-oxooctadecanoyl-CoA [endoplasmic reticulum membrane]. elongase II (3-oxooctadecanoyl-CoA) (No1), encoded by A0A0L8RNH6_SACEU.
- H+ + NADPH + trans-octadec-2-enoyl-CoA => stearoyl-CoA + NADP(+) in the endoplasmic reticulum membrane. trans-2-enoyl-CoA reductase (n-C18:0CoA) (EC 1.3.1.93), encoded by A0A0L8RLK9_SACEU.
- malonyl-CoA + H+ + stearoyl-CoA => pmet_r_2157 in the endoplasmic reticulum membrane. elongase II or III (3-oxoicosanoyl-CoA) (arm), encoded by A0A0L8RNH6_SACEU or A0A0L8RF21_SACEU.
- 3.8052e-05 prot_A0A0L8RNH6 [cytoplasm] + pmet_r_2157 [endoplasmic reticulum membrane] => CO2 [endoplasmic reticulum membrane] + CoA [endoplasmic reticulum membrane] + 3-oxoicosanoyl-CoA [endoplasmic reticulum membrane]. elongase II or III (3-oxoicosanoyl-CoA) (No1), encoded by A0A0L8RNH6_SACEU.
- pmet_r_2157 [endoplasmic reticulum membrane] + 3.8052e-05 prot_A0A0L8RF21 [cytoplasm] => CO2 [endoplasmic reticulum membrane] + CoA [endoplasmic reticulum membrane] + 3-oxoicosanoyl-CoA [endoplasmic reticulum membrane]. elongase II or III (3-oxoicosanoyl-CoA) (No2), encoded by A0A0L8RF21_SACEU.
- H+ + NADPH + trans-icos-2-enoyl-CoA => icosanoyl-CoA + NADP(+) in the endoplasmic reticulum membrane. trans-2-enoyl-CoA reductase (n-C20:0CoA) (EC 1.3.1.93), encoded by A0A0L8RLK9_SACEU.
- malonyl-CoA + H+ + icosanoyl-CoA => pmet_r_2158 in the endoplasmic reticulum membrane. elongase II or III (3-oxodocosanoyl-CoA) (arm), encoded by A0A0L8RNH6_SACEU or A0A0L8RF21_SACEU.
- 3.8052e-05 prot_A0A0L8RNH6 [cytoplasm] + pmet_r_2158 [endoplasmic reticulum membrane] => CO2 [endoplasmic reticulum membrane] + CoA [endoplasmic reticulum membrane] + 3-oxodocosanoyl-CoA [endoplasmic reticulum membrane]. elongase II or III (3-oxodocosanoyl-CoA) (No1), encoded by A0A0L8RNH6_SACEU.
- 3.8052e-05 prot_A0A0L8RF21 [cytoplasm] + pmet_r_2158 [endoplasmic reticulum membrane] => CO2 [endoplasmic reticulum membrane] + CoA [endoplasmic reticulum membrane] + 3-oxodocosanoyl-CoA [endoplasmic reticulum membrane]. elongase II or III (3-oxodocosanoyl-CoA) (No2), encoded by A0A0L8RF21_SACEU.
- H+ + NADPH + trans-docos-2-enoyl-CoA => docosanoyl-CoA + NADP(+) in the endoplasmic reticulum membrane. trans-2-enoyl-CoA reductase (n-C22:0CoA) (EC 1.3.1.93), encoded by A0A0L8RLK9_SACEU.
- malonyl-CoA + H+ + docosanoyl-CoA => pmet_r_2159 in the endoplasmic reticulum membrane. elongase II or III (3-oxotetracosanoyl-CoA) (arm), encoded by A0A0L8RNH6_SACEU or A0A0L8RF21_SACEU.
- 3.8052e-05 prot_A0A0L8RNH6 [cytoplasm] + pmet_r_2159 [endoplasmic reticulum membrane] => CO2 [endoplasmic reticulum membrane] + CoA [endoplasmic reticulum membrane] + 3-oxotetracosanoyl-CoA [endoplasmic reticulum membrane]. elongase II or III (3-oxotetracosanoyl-CoA) (No1), encoded by A0A0L8RNH6_SACEU.
- 3.8052e-05 prot_A0A0L8RF21 [cytoplasm] + pmet_r_2159 [endoplasmic reticulum membrane] => CO2 [endoplasmic reticulum membrane] + CoA [endoplasmic reticulum membrane] + 3-oxotetracosanoyl-CoA [endoplasmic reticulum membrane]. elongase II or III (3-oxotetracosanoyl-CoA) (No2), encoded by A0A0L8RF21_SACEU.
- H+ + NADPH + trans-tetracos-2-enoyl-CoA => tetracosanoyl-CoA + NADP(+) in the endoplasmic reticulum membrane. trans-2-enoyl-CoA reductase (n-C24:0CoA) (EC 1.3.1.93), encoded by A0A0L8RLK9_SACEU.
- malonyl-CoA [endoplasmic reticulum membrane] + H+ [endoplasmic reticulum membrane] + tetracosanoyl-CoA [endoplasmic reticulum membrane] + 3.8052e-05 prot_A0A0L8RF21 [cytoplasm] => CO2 [endoplasmic reticulum membrane] + CoA [endoplasmic reticulum membrane] + 3-oxohexacosanoyl-CoA [endoplasmic reticulum membrane]. elongase III (3-oxohexacosanoyl-CoA) (No1), encoded by A0A0L8RF21_SACEU.
- H+ + NADPH + trans-hexacos-2-enoyl-CoA => NADP(+) + hexacosanoyl-CoA in the endoplasmic reticulum membrane. trans-2-enoyl-CoA reductase (n-C26:0CoA) (EC 1.3.1.93), encoded by A0A0L8RLK9_SACEU.
- H2O + butanoyl-CoA => CoA + H+ + butyrate in the peroxisome. peroxisomal acyl-CoA thioesterase (4:0) (EC 3.1.2.2), encoded by A0A0L8RGU2_SACEU.
- H2O + hexanoyl-CoA => CoA + H+ + hexanoate in the peroxisome. peroxisomal acyl-CoA thioesterase (6:0) (EC 3.1.2.2), encoded by A0A0L8RGU2_SACEU.
- H2O + palmitoleoyl-CoA(4-) => CoA + H+ + palmitoleate in the peroxisome. peroxisomal acyl-CoA thioesterase (16:1) (EC 3.1.2.2), encoded by A0A0L8RGU2_SACEU.
- H2O + oleoyl-CoA => CoA + H+ + oleate in the peroxisome. peroxisomal acyl-CoA thioesterase (18:1) (EC 3.1.2.2), encoded by A0A0L8RGU2_SACEU.
- lauroyl-CoA [endoplasmic reticulum membrane] + malonyl-CoA [endoplasmic reticulum membrane] + H+ [endoplasmic reticulum membrane] + 3.8052e-05 prot_A0A0L8RG70 [cytoplasm] => CO2 [endoplasmic reticulum membrane] + CoA [endoplasmic reticulum membrane] + 3-oxotetradecanoyl-CoA [endoplasmic reticulum membrane]. elongase I (3-oxotetradecanoyl-CoA) (No1), encoded by A0A0L8RG70_SACEU.

Genes: A0A0L8RGU2_SACEU, A0A0L8RN46_SACEU, A0A0L8RLK9_SACEU, A0A0L8RG70_SACEU, A0A0L8RNH6_SACEU, A0A0L8RF21_SACEU